DTTP biosynthesis in Mariniflexile fucanivorans

Class: Pyrimidine metabolism. Proteins placed by automatic annotation (unreviewed entries).

Member: thymidylate synthase (EC 2.1.1.45). Genes: thyA (EV196_105193, A0A4R1RHJ9)
  dUMP + (6R)-5,10-methylene-5,6,7,8-tetrahydrofolate = 7,8-dihydrofolate + dTMP [RHEA:12104]
